Menaquinone biosynthesis in Povalibacter uvarum

Class: Quinol/quinone metabolism. Proteins placed by automatic annotation (unreviewed entries).

Sub-pathway: menaquinol from 1,4-dihydroxy-2-naphthoate
Step 2 of 2: demethylmenaquinone methyltransferase (EC 2.1.1.163); 2-methoxy-6-polyprenyl-1,4-benzoquinol methylase (EC 2.1.1.201). Genes: ubiE (HNQ60_001673, A0A841HLC5)
  a 2-demethylmenaquinol + S-adenosyl-L-methionine = a menaquinol + S-adenosyl-L-homocysteine + H(+) [RHEA:42640]
  a 2-methoxy-6-(all-trans-polyprenyl)benzene-1,4-diol + S-adenosyl-L-methionine = a 5-methoxy-2-methyl-3-(all-trans-polyprenyl)benzene-1,4-diol + S-adenosyl-L-homocysteine + H(+) [RHEA:28286]
